Pathway: Citrate cycle (TCA cycle) - Cobetia amphilecti
KEGG pathway camh00020
Organism: Cobetia amphilecti (Prokaryotes > Bacteria > other Gammaproteobacteria > Cobetia)
Derived from the reference map by orthology, which does not show that the pathway is active here.
Class: Metabolism > Carbohydrate metabolism

[Citrate cycle (TCA cycle, Krebs cycle) (module M00009, complete in this genome)]
1) Acetyl-CoA + Oxaloacetate <=> Citrate. Citrate + CoA <=> Acetyl-CoA + H2O + Oxaloacetate (R00351, EC 2.3.3.1). Catalysed by citrate synthase: gltA (LCW13_02625).
2) Citrate <=> Isocitrate. Citrate <=> cis-Aconitate + H2O (R01325, EC 4.2.1.3). Catalysed by aconitate hydratase: acnA (LCW13_15660); aconitate hydratase 2 / 2-methylisocitrate dehydratase: acnB (LCW13_12430). Then: Isocitrate <=> cis-Aconitate + H2O (R01900, EC 4.2.1.3). Catalysed by aconitate hydratase: acnA; aconitate hydratase 2 / 2-methylisocitrate dehydratase: acnB. Alternatively: Citrate <=> Isocitrate (R01324, EC 4.2.1.3). Catalysed by aconitate hydratase: acnA; aconitate hydratase 2 / 2-methylisocitrate dehydratase: acnB.
3) Isocitrate => 2-Oxoglutarate. Isocitrate + NADP+ <=> Oxalosuccinate + NADPH + H+ (R01899, EC 1.1.1.42). Catalysed by isocitrate dehydrogenase: icd (LCW13_13630). Then: Oxalosuccinate <=> 2-Oxoglutarate + CO2 (R00268, EC 1.1.1.42). Catalysed by isocitrate dehydrogenase: icd. Alternatively: Isocitrate + NADP+ <=> 2-Oxoglutarate + CO2 + NADPH + H+ (R00267, EC 1.1.1.42). Catalysed by isocitrate dehydrogenase: icd.
4) 2-Oxoglutarate + Enzyme N6-(lipoyl)lysine => [Dihydrolipoyllysine-residue succinyltransferase] S-succinyldihydrolipoyllysine. 2-Oxoglutarate + Thiamin diphosphate <=> 3-Carboxy-1-hydroxypropyl-ThPP + CO2 (R00621, EC 1.2.4.2). Catalysed by 2-oxoglutarate dehydrogenase E1 component: LCW13_02650. Then: 3-Carboxy-1-hydroxypropyl-ThPP + Enzyme N6-(lipoyl)lysine <=> [Dihydrolipoyllysine-residue succinyltransferase] S-succinyldihydrolipoyllysine + Thiamin diphosphate (R03316, EC 1.2.4.2). Catalysed by 2-oxoglutarate dehydrogenase E1 component: LCW13_02650. Alternatively: 2-Oxoglutarate + Enzyme N6-(lipoyl)lysine <=> [Dihydrolipoyllysine-residue succinyltransferase] S-succinyldihydrolipoyllysine + CO2 (R01700, EC 1.2.4.2). Catalysed by 2-oxoglutarate dehydrogenase E1 component: LCW13_02650.
5) [Dihydrolipoyllysine-residue succinyltransferase] S-succinyldihydrolipoyllysine <=> Succinyl-CoA + Enzyme N6-(dihydrolipoyl)lysine. Succinyl-CoA + Enzyme N6-(dihydrolipoyl)lysine <=> CoA + [Dihydrolipoyllysine-residue succinyltransferase] S-succinyldihydrolipoyllysine (R02570, EC 2.3.1.61). Catalysed by 2-oxoglutarate dehydrogenase E2 component (dihydrolipoamide succinyltransferase): odhB (LCW13_02655).
6) Enzyme N6-(dihydrolipoyl)lysine <=> Enzyme N6-(lipoyl)lysine. Enzyme N6-(dihydrolipoyl)lysine + NAD+ <=> Enzyme N6-(lipoyl)lysine + NADH + H+ (R07618, EC 1.8.1.4). Catalysed by dihydrolipoyl dehydrogenase: LCW13_06195, lpdA (LCW13_02660).
7) Succinyl-CoA <=> Succinate. ATP + Succinate + CoA <=> ADP + Orthophosphate + Succinyl-CoA (R00405, EC 6.2.1.5). Catalysed by succinyl-CoA synthetase alpha subunit: sucD (LCW13_02670); succinyl-CoA synthetase beta subunit: sucC (LCW13_02665). Alternatively: Succinyl-CoA + Acetate <=> Acetyl-CoA + Succinate (R10343, EC 2.8.3.18). Catalysed by succinyl-CoA:acetate CoA-transferase: LCW13_11595.
8) Succinate <=> Fumarate. Quinone + Succinate <=> Hydroquinone + Fumarate (R02164, EC 1.3.5.1). Catalysed by succinate dehydrogenase flavoprotein subunit: sdhA (LCW13_02640); succinate dehydrogenase iron-sulfur subunit: LCW13_02645; succinate dehydrogenase cytochrome b subunit: sdhC (LCW13_02630); succinate dehydrogenase membrane anchor subunit: sdhD (LCW13_02635).
9) Fumarate <=> (S)-Malate. (S)-Malate <=> Fumarate + H2O (R01082, EC 4.2.1.2). Catalysed by fumarate hydratase, class I: LCW13_09695; fumarate hydratase, class II: LCW13_12055.
10) (S)-Malate => Oxaloacetate. (S)-Malate + Quinone <=> Oxaloacetate + Hydroquinone (R00361, EC 1.1.5.4). Catalysed by malate dehydrogenase (quinone): LCW13_13315.

[Pyruvate oxidation, pyruvate => acetyl-CoA (module M00307, complete in this genome)]
1) Pyruvate + Thiamin diphosphate => 2-(alpha-Hydroxyethyl)thiamine diphosphate. Pyruvate + Thiamin diphosphate <=> 2-(alpha-Hydroxyethyl)thiamine diphosphate + CO2 (R00014, EC 1.2.4.1). Catalysed by pyruvate dehydrogenase E1 component: aceE (LCW13_14725).
2) 2-(alpha-Hydroxyethyl)thiamine diphosphate + Enzyme N6-(lipoyl)lysine <=> [Dihydrolipoyllysine-residue acetyltransferase] S-acetyldihydrolipoyllysine + Thiamin diphosphate (R03270, EC 1.2.4.1). Catalysed by pyruvate dehydrogenase E1 component: aceE.
3) [Dihydrolipoyllysine-residue acetyltransferase] S-acetyldihydrolipoyllysine <=> Acetyl-CoA + Enzyme N6-(dihydrolipoyl)lysine. Acetyl-CoA + Enzyme N6-(dihydrolipoyl)lysine <=> CoA + [Dihydrolipoyllysine-residue acetyltransferase] S-acetyldihydrolipoyllysine (R02569, EC 2.3.1.12). Catalysed by pyruvate dehydrogenase E2 component (dihydrolipoyllysine-residue acetyltransferase): aceF (LCW13_14720).
  Alternative to steps 1-3: Pyruvate => Acetyl-CoA. Pyruvate + CoA + NAD+ <=> Acetyl-CoA + CO2 + NADH + H+ (R00209, EC 1.2.1.104). Catalysed by pyruvate dehydrogenase E1 component: aceE; dihydrolipoyl dehydrogenase: LCW13_06195, lpdA; pyruvate dehydrogenase E2 component (dihydrolipoyllysine-residue acetyltransferase): aceF.
4) Enzyme N6-(dihydrolipoyl)lysine <=> Enzyme N6-(lipoyl)lysine. Reaction R07618 (LCW13_06195, lpdA), as in step 6 of module M00009.

[Further reactions]
  Oxaloacetate => Phosphoenolpyruvate. ATP + Oxaloacetate <=> ADP + Phosphoenolpyruvate + CO2 (R00341, EC 4.1.1.49). Catalysed by phosphoenolpyruvate carboxykinase (ATP): LCW13_12835.
  Pyruvate => Oxaloacetate. ATP + Pyruvate + HCO3- <=> ADP + Orthophosphate + Oxaloacetate (R00344, EC 6.4.1.1). Catalysed by pyruvate carboxylase subunit A: LCW13_04305; pyruvate carboxylase subunit B: oadA (LCW13_04310).

[Modules complete in this genome]
  Citrate cycle, first carbon oxidation, oxaloacetate => 2-oxoglutarate (M00010)
  Citrate cycle, second carbon oxidation, 2-oxoglutarate => oxaloacetate (M00011)
  Citrate cycle (TCA cycle, Krebs cycle) (M00009)
  Pyruvate oxidation, pyruvate => acetyl-CoA (M00307)
  Methylcitrate cycle (M00982)
